L-arginine biosynthesis in Flagellimonas lutimaris

Class: Amino-acid biosynthesis. Proteins placed by automatic annotation (unreviewed entries).

Sub-pathway: N(2)-acetyl-L-ornithine from L-glutamate
Step 2 of 4: acetylglutamate kinase (EC 2.7.2.8). Genes: argB (D2V08_02400, A0A3A1ND68)
  N-acetyl-L-glutamate + ATP = N-acetyl-L-glutamyl 5-phosphate + ADP [RHEA:14629]
Step 3 of 4: N-acetyl-gamma-glutamyl-phosphate reductase (EC 1.2.1.38). Genes: argC (D2V08_02425, A0A3A1NA30)
  N-acetyl-L-glutamate 5-semialdehyde + phosphate + NADP(+) = N-acetyl-L-glutamyl 5-phosphate + NADPH + H(+) [RHEA:21588]

Sub-pathway: carbamoyl phosphate from bicarbonate
Step 1 of 1: carbamoyl-phosphate synthase (glutamine-hydrolyzing) (EC 6.3.5.5). Genes: carA (D2V08_04000, A0A3A1N9K8)
  hydrogencarbonate + L-glutamine + 2 ATP + H2O = carbamoyl phosphate + L-glutamate + 2 ADP + phosphate + 2 H(+) [RHEA:18633]
  L-glutamine + H2O = L-glutamate + NH4(+) [RHEA:15889]

Sub-pathway: L-arginine from L-ornithine and carbamoyl phosphate
Step 3 of 3: argininosuccinate lyase (EC 4.3.2.1). Genes: argH (D2V08_02390, A0A3A1NG39)
  2-(N(omega)-L-arginino)succinate = fumarate + L-arginine [RHEA:24020]

Not placed at a step:
Member: N-succinylornithine carbamoyltransferase (EC 2.1.3.11). Genes: argF' (D2V08_02410, A0A3A1NAA3)
  N(2)-succinyl-L-ornithine + carbamoyl phosphate = N(2)-succinyl-L-citrulline + phosphate + H(+) [RHEA:25884]
Other members. Genes: argG (D2V08_02430, A0A3A1NCT5)
